D-xylose degradation in Aspergillus sclerotioniger CBS 115572

Class: Carbohydrate metabolism. Proteins placed by automatic annotation (unreviewed entries).

Member: D-xylose reductase (NADH) (EC 1.1.1.430); D-xylose reductase [NAD(P)H] (EC 1.1.1.307); D-xylose reductase (NADPH) (EC 1.1.1.431). Genes: BO94DRAFT_506708 (A0A317XB35)
  xylitol + NAD(+) = D-xylose + NADH + H(+) [RHEA:27441]
  xylitol + NADP(+) = D-xylose + NADPH + H(+) [RHEA:27445]
